umbelliferone biosynthesis

Organism: Zea mays Oh43
Source: MaizeGDB_E2P2_Oh43 E2P2 pathway table (computationally predicted pathway/genome database)

Identifier: PWY-6982
Pathway class: Coumarins Biosynthesis
Linked pathways: 4-coumarate -> phenylpropanoid biosynthesis, initial reactions
Evidence in the reference record: computational

Summary (from the reference record of this pathway):
Umbelliferone is a coumarin found in all higher plants and an important intermediate in the synthesis of more complex derivatives, such as poly-hydroxylated/methoxylated/prenylated coumarins, furanocoumarins and pyranocoumarins. Early tracer experiments performed with Anthoxanthum nitens (vanilla grass) and Melilotus officinalis [PMID 13805037] and with Lavandula angustifolia (lavender) [PMID 13873722] showed that cinnamate is incorporated into coumarin and 7-hydroxycoumarins and that para-hydroxylation was a prerequisite for ortho-hydroxylation. These observations lead to proposing that umbelliferone is formed after the ortho-hydroxylation of 4-coumarate that leads to synthesis of 2,4-dihydroxycinnamate, and that the latter is subsequently transformed into umbelliferone by the spontaneous closure of the lactone ring, which occurs under acidic or neutral conditions (reviewed in ). 4-coumaroyl 2'-hydroxylase, a 2-oxoglutarate-dependent dioxygenase enzyme that catalyzes this hydroxylation, was identified much later from the common rue, Ruta graveolens [PMID 22168819]. The purified enzyme could not accept 4-coumarate, but catalyzed the hydroxylation of the activated form 4-coumaroyl-CoA, producing 2,4-dihydroxycinnamate which undergoes spontaneous lactonization to form umbelliferone. The same enzyme can also hydroxylate 6'-hydroxyferuloyl-CoA, forming 6'-hydroxyferuloyl-CoA that lactonizes spontaneously to form scopoletin [PMID 22168819] (see scopoletin biosynthesis). and

Steps:
1. 4-coumarate + coenzyme A + ATP => (E)-4-coumaroyl-CoA + AMP + diphosphate (EC 6.2.1.12; 4-COUMARATE--COA-LIGASE-RXN)
   enzyme: 4-coumarate--CoA ligase, encoded by Zm00039ab002500, Zm00039ab004580, Zm00039ab041170, Zm00039ab180400, Zm00039ab192120, Zm00039ab238320, Zm00039ab397360, Zm00039ab411640
2. (E)-4-coumaroyl-CoA + 2-oxoglutarate + dioxygen => 2,4-dihydroxycinnamoyl-CoA + succinate + CO2 (EC 1.14.11; RXN-12963)
   no enzyme is linked to this step in the database
3. 2,4-dihydroxycinnamoyl-CoA => umbelliferone + coenzyme A (RXN-12965; spontaneous)

Genes (8): Zm00039ab002500, Zm00039ab004580, Zm00039ab041170, Zm00039ab180400, Zm00039ab192120, Zm00039ab238320, Zm00039ab397360, Zm00039ab411640
